MapMan bin: Solute transport > carrier-mediated transport > IT superfamily > putative silicon efflux transporter (LSI2)
Species: Trochodendron aralioides
Database: MapMan bin assignment (PLAZA 5.0)
Identifier: 24.2.7.2
Parent bin: Solute transport > carrier-mediated transport > IT superfamily

Genes assigned to this bin (1):
- TAR629G3025
